Pathway: Aminoacyl-tRNA biosynthesis - Cherax quadricarinatus (Australian red claw crayfish)
KEGG pathway cqd00970
Organism: Cherax quadricarinatus (Australian red claw crayfish) (Eukaryotes > Animals > other Arthropods > Crustaceans)
Genes are placed on KEGG's reference pathway by orthology. The organism may not use every step.
Class: Genetic Information Processing > Translation

Reactions:
* L-Tyrosine => L-Tyrosyl-tRNA(Tyr). ATP + L-Tyrosine + tRNA(Tyr) <=> AMP + Diphosphate + L-Tyrosyl-tRNA(Tyr) (R02918, EC 6.1.1.1). Catalysed by tyrosyl-tRNA synthetase: TyrRS (128689030), TyrRS-m (128695871).
* L-Alanine => L-Alanyl-tRNA. ATP + L-Alanine + tRNA(Ala) <=> AMP + Diphosphate + L-Alanyl-tRNA (R03038, EC 6.1.1.7). Catalysed by alanyl-tRNA synthetase: 128693585, AlaRS (128702105).
* L-Arginine => L-Arginyl-tRNA(Arg). ATP + L-Arginine + tRNA(Arg) <=> AMP + Diphosphate + L-Arginyl-tRNA(Arg) (R03646, EC 6.1.1.19). Catalysed by arginyl-tRNA synthetase: ArgRS-m (128699957), ArgRS (128704559).
* L-Asparagine => L-Asparaginyl-tRNA(Asn). ATP + L-Asparagine + tRNA(Asn) <=> AMP + Diphosphate + L-Asparaginyl-tRNA(Asn) (R03648, EC 6.1.1.22). Catalysed by asparaginyl-tRNA synthetase: AsnRS-m (128694099), AsnRS (128698533).
* L-Asparaginyl-tRNA(Asn) => L-Aspartyl-tRNA(Asn). L-Asparaginyl-tRNA(Asn) + L-Glutamate + Orthophosphate + ADP <=> L-Aspartyl-tRNA(Asn) + L-Glutamine + ATP + H2O (R04212, EC 6.3.5.6). Catalysed by aspartyl-tRNA(Asn)/glutamyl-tRNA(Gln) amidotransferase subunit A: GatA (128691993); aspartyl-tRNA(Asn)/glutamyl-tRNA(Gln) amidotransferase subunit B: GatB (128695044); aspartyl-tRNA(Asn)/glutamyl-tRNA(Gln) amidotransferase subunit C: GatC (128698024).
* L-Cysteine => L-Cysteinyl-tRNA(Cys). ATP + L-Cysteine + tRNA(Cys) <=> AMP + Diphosphate + L-Cysteinyl-tRNA(Cys) (R03650, EC 6.1.1.16). Catalysed by cysteinyl-tRNA synthetase: CysRS (128697823), CysRS-m (128700010).
* L-Glutamine => Glutaminyl-tRNA. ATP + L-Glutamine + tRNA(Gln) <=> AMP + Diphosphate + Glutaminyl-tRNA (R03652, EC 6.1.1.18). Catalysed by glutaminyl-tRNA synthetase: 128686119, GlnRS (128704413).
* Glutaminyl-tRNA => L-Glutamyl-tRNA(Gln). Glutaminyl-tRNA + L-Glutamate + Orthophosphate + ADP <=> L-Glutamyl-tRNA(Gln) + L-Glutamine + ATP + H2O (R03905, EC 6.3.5.7). Catalysed by aspartyl-tRNA(Asn)/glutamyl-tRNA(Gln) amidotransferase subunit A: GatA; aspartyl-tRNA(Asn)/glutamyl-tRNA(Gln) amidotransferase subunit B: GatB; aspartyl-tRNA(Asn)/glutamyl-tRNA(Gln) amidotransferase subunit C: GatC.
* Glycine => Glycyl-tRNA(Gly). ATP + Glycine + tRNA(Gly) <=> AMP + Diphosphate + Glycyl-tRNA(Gly) (R03654, EC 6.1.1.14). Catalysed by glycyl-tRNA synthetase: GlyRS (128691664).
* L-Histidine => L-Histidyl-tRNA(His). ATP + L-Histidine + tRNA(His) <=> AMP + Diphosphate + L-Histidyl-tRNA(His) (R03655, EC 6.1.1.21). Catalysed by histidyl-tRNA synthetase: HisRS (128692994).
* L-Isoleucine => L-Isoleucyl-tRNA(Ile). ATP + L-Isoleucine + tRNA(Ile) <=> AMP + Diphosphate + L-Isoleucyl-tRNA(Ile) (R03656, EC 6.1.1.5). Catalysed by isoleucyl-tRNA synthetase: IleRS-m (128687970).
* L-Leucine => L-Leucyl-tRNA. ATP + L-Leucine + tRNA(Leu) <=> AMP + Diphosphate + L-Leucyl-tRNA (R03657, EC 6.1.1.4). Catalysed by leucyl-tRNA synthetase: LeuRS (128689675), LeuRS-m (128692347).
* L-Lysine => L-Lysyl-tRNA. ATP + L-Lysine + tRNA(Lys) <=> AMP + Diphosphate + L-Lysyl-tRNA (R03658, EC 6.1.1.6). Catalysed by lysyl-tRNA synthetase, class II: LysRS (128688131).
* L-Methionine => L-Methionyl-tRNA. ATP + L-Methionine + tRNA(Met) <=> AMP + Diphosphate + L-Methionyl-tRNA (R03659, EC 6.1.1.10). Catalysed by methionyl-tRNA synthetase: MetRS-m (128692968).
* L-Methionyl-tRNA + 10-Formyltetrahydrofolate <=> Tetrahydrofolate + N-Formylmethionyl-tRNA (R03940, EC 2.1.2.9). Catalysed by methionyl-tRNA formyltransferase: 128698968.
* L-Phenylalanine => L-Phenylalanyl-tRNA(Phe). ATP + L-Phenylalanine + tRNA(Phe) <=> AMP + Diphosphate + L-Phenylalanyl-tRNA(Phe) (R03660, EC 6.1.1.20). Catalysed by phenylalanyl-tRNA synthetase alpha chain: alpha-PheRS (128686325); phenylalanyl-tRNA synthetase beta chain: beta-PheRS (128700240).
* L-Proline => L-Prolyl-tRNA(Pro). ATP + L-Proline + tRNA(Pro) <=> AMP + Diphosphate + L-Prolyl-tRNA(Pro) (R03661, EC 6.1.1.15). Catalysed by prolyl-tRNA synthetase: ProRS-m (128704142); bifunctional glutamyl/prolyl-tRNA synthetase: GluProRS (128702764).
* L-Serine => L-Seryl-tRNA(Ser). ATP + L-Serine + tRNA(Ser) <=> AMP + Diphosphate + L-Seryl-tRNA(Ser) (R03662, EC 6.1.1.11). Catalysed by seryl-tRNA synthetase: Slimp (128684155), SerRS (128685625).
* L-Threonine => L-Threonyl-tRNA(Thr). ATP + L-Threonine + tRNA(Thr) <=> AMP + Diphosphate + L-Threonyl-tRNA(Thr) (R03663, EC 6.1.1.3). Catalysed by threonyl-tRNA synthetase: ThrRS (128699075).
* L-Tryptophan => L-Tryptophanyl-tRNA(Trp). ATP + L-Tryptophan + tRNA(Trp) <=> AMP + Diphosphate + L-Tryptophanyl-tRNA(Trp) (R03664, EC 6.1.1.2). Catalysed by tryptophanyl-tRNA synthetase: 128686660, TrpRS (128701535).
* L-Valine => L-Valyl-tRNA(Val). ATP + L-Valine + tRNA(Val) <=> AMP + Diphosphate + L-Valyl-tRNA(Val) (R03665, EC 6.1.1.9). Catalysed by valyl-tRNA synthetase: 128697220, ValRS (128701602).
* L-Aspartate => L-Aspartyl-tRNA(Asp). tRNA(Asp) + L-Aspartate + ATP <=> L-Aspartyl-tRNA(Asp) + Diphosphate + AMP (R05577, EC 6.1.1.12). Catalysed by aspartyl-tRNA synthetase: AspRS-m (128685696); aspartyl-tRNA synthetase: AspRS (128695684).
* L-Glutamate => L-Glutamyl-tRNA(Glu). tRNA(Glu) + L-Glutamate + ATP <=> L-Glutamyl-tRNA(Glu) + Diphosphate + AMP (R05578, EC 6.1.1.17). Catalysed by glutamyl-tRNA synthetase: GluRS-m (128702973); bifunctional glutamyl/prolyl-tRNA synthetase: GluProRS.
* L-Serine => L-Seryl-tRNA(Sec). ATP + L-Serine + tRNA(Sec) <=> AMP + Diphosphate + L-Seryl-tRNA(Sec) (R08218, EC 6.1.1.11). Catalysed by seryl-tRNA synthetase: Slimp, SerRS.
* L-Seryl-tRNA(Sec) => O-Phosphoseryl-tRNA(Sec). L-Seryl-tRNA(Sec) + ATP <=> O-Phosphoseryl-tRNA(Sec) + ADP (R08223, EC 2.7.1.164). Catalysed by O-phosphoseryl-tRNA(Sec) kinase: 128687319.
* O-Phosphoseryl-tRNA(Sec) => L-Selenocysteinyl-tRNA(Sec). O-Phosphoseryl-tRNA(Sec) + Selenophosphoric acid + H2O <=> L-Selenocysteinyl-tRNA(Sec) + 2 Orthophosphate (R08224, EC 2.9.1.2). Catalysed by O-phospho-L-seryl-tRNASec:L-selenocysteinyl-tRNA synthase: SecS (128703027).

Other genes on the map:
* trnA(tgc) (17728519): tRNA-Ala [K14218]
* trnR(tcg) (17728520): tRNA-Arg [K14219]
* trnC(gca) (17728545): tRNA-Cys [K14222]
* trnQ(ttg) (17728532): tRNA-Gln [K14223]
* trnI(gat) (17728544): tRNA-Ile [K14227]
* trnM(cat) (17728533): tRNA-Met [K14230]
* trnP(tgg) (17728529): tRNA-Pro [K14232]
* trnT(tgt) (17728527): tRNA-Thr [K14234]
* trnW(tca) (17728535): tRNA-Trp [K14235]
